Organism: Amaranthus hypochondriacus
Source: PlantRegMap
Method: promoter scan with the factor's binding motif, no further support

Genes with the motif in their promoter (813):
AHYPO_007289 AHYPO_016252 AHYPO_003747 AHYPO_014923 AHYPO_019621 AHYPO_005465 AHYPO_001194 AHYPO_015115 AHYPO_018173 AHYPO_016807 AHYPO_016664 AHYPO_007789 AHYPO_012367 AHYPO_006346 AHYPO_002641 AHYPO_011129 AHYPO_006254 AHYPO_009580 AHYPO_011255 AHYPO_018654 AHYPO_013926 AHYPO_004734 AHYPO_000357 AHYPO_016296 AHYPO_022794
AHYPO_011387 AHYPO_022441 AHYPO_003066 AHYPO_012268 AHYPO_001126 AHYPO_004915 AHYPO_002451 AHYPO_004029 AHYPO_006485 AHYPO_002829 AHYPO_021646 AHYPO_001702 AHYPO_005600 AHYPO_004282 AHYPO_007187 AHYPO_021062 AHYPO_013896 AHYPO_003865 AHYPO_004935 AHYPO_005804 AHYPO_019285 AHYPO_016027 AHYPO_002541 AHYPO_020865 AHYPO_003659
AHYPO_004760 AHYPO_015574 AHYPO_015882 AHYPO_006294 AHYPO_000756 AHYPO_019534 AHYPO_014425 AHYPO_007012 AHYPO_013230 AHYPO_014134 AHYPO_022821 AHYPO_003024 AHYPO_020341 AHYPO_011746 AHYPO_005216 AHYPO_006075 AHYPO_020567 AHYPO_010108 AHYPO_016676 AHYPO_013901 AHYPO_007975 AHYPO_001807 AHYPO_017824 AHYPO_001443 AHYPO_019969
AHYPO_007770 AHYPO_003052 AHYPO_015007 AHYPO_017003 AHYPO_007857 AHYPO_001777 AHYPO_017786 AHYPO_016149 AHYPO_001673 AHYPO_012013 AHYPO_006588 AHYPO_010996 AHYPO_020781 AHYPO_007756 AHYPO_000411 AHYPO_018390 AHYPO_014381 AHYPO_009055 AHYPO_007979 AHYPO_006201 AHYPO_011953 AHYPO_006815 AHYPO_012822 AHYPO_007904 AHYPO_019241
AHYPO_021853 AHYPO_013211 AHYPO_015778 AHYPO_011038 AHYPO_003935 AHYPO_005880 AHYPO_022428 AHYPO_011474 AHYPO_012360 AHYPO_008013 AHYPO_011835 AHYPO_006135 AHYPO_000985 AHYPO_008179 AHYPO_011270 AHYPO_019239 AHYPO_006429 AHYPO_016476 AHYPO_001712 AHYPO_020846 AHYPO_018916 AHYPO_005569 AHYPO_001939 AHYPO_000525 AHYPO_016976
AHYPO_015227 AHYPO_020477 AHYPO_004796 AHYPO_006271 AHYPO_000423 AHYPO_008612 AHYPO_020947 AHYPO_006529 AHYPO_004682 AHYPO_002659 AHYPO_014958 AHYPO_017287 AHYPO_014877 AHYPO_010386 AHYPO_005591 AHYPO_005546 AHYPO_002938 AHYPO_005598 AHYPO_000127 AHYPO_014427 AHYPO_015331 AHYPO_011348 AHYPO_013665 AHYPO_021297 AHYPO_019664
AHYPO_009882 AHYPO_022352 AHYPO_009339 AHYPO_020870 AHYPO_004635 AHYPO_013302 AHYPO_014402 AHYPO_012359 AHYPO_018680 AHYPO_014760 AHYPO_021164 AHYPO_008492 AHYPO_012134 AHYPO_014853 AHYPO_009508 AHYPO_005422 AHYPO_012199 AHYPO_004240 AHYPO_009211 AHYPO_015162 AHYPO_019000 AHYPO_007019 AHYPO_004983 AHYPO_009030 AHYPO_020363
AHYPO_020184 AHYPO_001875 AHYPO_006319 AHYPO_015118 AHYPO_009861 AHYPO_009748 AHYPO_017746 AHYPO_002292 AHYPO_001130 AHYPO_015442 AHYPO_002079 AHYPO_005208 AHYPO_004405 AHYPO_022709 AHYPO_014889 AHYPO_001007 AHYPO_009255 AHYPO_016403 AHYPO_001064 AHYPO_015585 AHYPO_001516 AHYPO_021974 AHYPO_005805 AHYPO_010284 AHYPO_019595
AHYPO_016683 AHYPO_019264 AHYPO_007194 AHYPO_001457 AHYPO_020340 AHYPO_016887 AHYPO_016779 AHYPO_008585 AHYPO_006513 AHYPO_014857 AHYPO_001063 AHYPO_006356 AHYPO_008146 AHYPO_013216 AHYPO_018070 AHYPO_019907 AHYPO_013634 AHYPO_009306 AHYPO_004742 AHYPO_005413 AHYPO_002293 AHYPO_009527 AHYPO_007101 AHYPO_006615 AHYPO_018852
AHYPO_000251 AHYPO_013148 AHYPO_019781 AHYPO_017048 AHYPO_012222 AHYPO_019920 AHYPO_021841 AHYPO_000873 AHYPO_017239 AHYPO_005112 AHYPO_016355 AHYPO_011753 AHYPO_010399 AHYPO_014131 AHYPO_017907 AHYPO_001053 AHYPO_005757 AHYPO_009691 AHYPO_010317 AHYPO_006392 AHYPO_015836 AHYPO_016560 AHYPO_019901 AHYPO_002540 AHYPO_001253
AHYPO_011279 AHYPO_003780 AHYPO_009423 AHYPO_006482 AHYPO_010222 AHYPO_005077 AHYPO_021150 AHYPO_011148 AHYPO_019424 AHYPO_022708 AHYPO_007876 AHYPO_013113 AHYPO_001956 AHYPO_016448 AHYPO_012553 AHYPO_013109 AHYPO_018967 AHYPO_008503 AHYPO_002485 AHYPO_017866 AHYPO_003622 AHYPO_016073 AHYPO_022338 AHYPO_003943 AHYPO_009464
AHYPO_002242 AHYPO_019377 AHYPO_006959 AHYPO_015211 AHYPO_012775 AHYPO_022073 AHYPO_008183 AHYPO_001935 AHYPO_015567 AHYPO_011607 AHYPO_009261 AHYPO_012288 AHYPO_022063 AHYPO_003552 AHYPO_014158 AHYPO_001435 AHYPO_004743 AHYPO_002473 AHYPO_020392 AHYPO_000243 AHYPO_007959 AHYPO_013047 AHYPO_010291 AHYPO_011127 AHYPO_002909
AHYPO_008425 AHYPO_007476 AHYPO_000893 AHYPO_007378 AHYPO_012782 AHYPO_010712 AHYPO_010169 AHYPO_017913 AHYPO_005493 AHYPO_012793 AHYPO_017337 AHYPO_019226 AHYPO_019633 AHYPO_004695 AHYPO_014051 AHYPO_005394 AHYPO_009154 AHYPO_012854 AHYPO_010548 AHYPO_008234 AHYPO_008434 AHYPO_000175 AHYPO_014391 AHYPO_013904 AHYPO_016415
AHYPO_013639 AHYPO_022016 AHYPO_002168 AHYPO_012738 AHYPO_016911 AHYPO_015241 AHYPO_020948 AHYPO_006793 AHYPO_006854 AHYPO_001708 AHYPO_014609 AHYPO_021548 AHYPO_014157 AHYPO_015188 AHYPO_013310 AHYPO_014383 AHYPO_012390 AHYPO_021169 AHYPO_019638 AHYPO_022376 AHYPO_003311 AHYPO_016381 AHYPO_013770 AHYPO_015981 AHYPO_002152
AHYPO_021011 AHYPO_002219 AHYPO_021555 AHYPO_005868 AHYPO_015256 AHYPO_001834 AHYPO_018189 AHYPO_018811 AHYPO_012189 AHYPO_011548 AHYPO_016125 AHYPO_019590 AHYPO_005411 AHYPO_012724 AHYPO_010028 AHYPO_012475 AHYPO_017399 AHYPO_004147 AHYPO_006619 AHYPO_022989 AHYPO_011950 AHYPO_013184 AHYPO_012690 AHYPO_009881 AHYPO_002353
AHYPO_014499 AHYPO_022727 AHYPO_005645 AHYPO_012591 AHYPO_006438 AHYPO_013436 AHYPO_009079 AHYPO_016736 AHYPO_013220 AHYPO_016331 AHYPO_014335 AHYPO_006374 AHYPO_012323 AHYPO_014588 AHYPO_021430 AHYPO_017957 AHYPO_007783 AHYPO_002279 AHYPO_016169 AHYPO_020829 AHYPO_005081 AHYPO_010789 AHYPO_004455 AHYPO_003408 AHYPO_006025
AHYPO_013862 AHYPO_022859 AHYPO_021989 AHYPO_004652 AHYPO_014946 AHYPO_006123 AHYPO_002099 AHYPO_020385 AHYPO_009576 AHYPO_000168 AHYPO_017456 AHYPO_003990 AHYPO_000492 AHYPO_003478 AHYPO_005899 AHYPO_020106 AHYPO_008819 AHYPO_005634 AHYPO_013029 AHYPO_005492 AHYPO_004929 AHYPO_004335 AHYPO_020238 AHYPO_018609 AHYPO_015612
AHYPO_018777 AHYPO_003687 AHYPO_002530 AHYPO_010425 AHYPO_007215 AHYPO_002875 AHYPO_006840 AHYPO_022142 AHYPO_011152 AHYPO_013271 AHYPO_008872 AHYPO_014570 AHYPO_009134 AHYPO_005874 AHYPO_002823 AHYPO_015103 AHYPO_013484 AHYPO_014576 AHYPO_000652 AHYPO_013185 AHYPO_014842 AHYPO_004919 AHYPO_011296 AHYPO_001107 AHYPO_013006
AHYPO_008859 AHYPO_002139 AHYPO_016674 AHYPO_011701 AHYPO_002670 AHYPO_001372 AHYPO_020235 AHYPO_006394 AHYPO_009947 AHYPO_014962 AHYPO_006137 AHYPO_014456 AHYPO_005547 AHYPO_018104 AHYPO_009803 AHYPO_009890 AHYPO_011759 AHYPO_008645 AHYPO_002335 AHYPO_020156 AHYPO_004802 AHYPO_003471 AHYPO_010608 AHYPO_001004 AHYPO_006665
AHYPO_011858 AHYPO_006807 AHYPO_009299 AHYPO_006678 AHYPO_002175 AHYPO_004908 AHYPO_000408 AHYPO_001174 AHYPO_013125 AHYPO_001593 AHYPO_003975 AHYPO_016500 AHYPO_022194 AHYPO_010672 AHYPO_012355 AHYPO_017026 AHYPO_012737 AHYPO_020946 AHYPO_004801 AHYPO_005131 AHYPO_018663 AHYPO_009009 AHYPO_022698 AHYPO_013842 AHYPO_005034
AHYPO_007091 AHYPO_020105 AHYPO_022903 AHYPO_011017 AHYPO_013010 AHYPO_001831 AHYPO_020087 AHYPO_006719 AHYPO_010740 AHYPO_005258 AHYPO_012730 AHYPO_018361 AHYPO_012954 AHYPO_017216 AHYPO_015876 AHYPO_011076 AHYPO_022037 AHYPO_019418 AHYPO_018524 AHYPO_010194 AHYPO_011571 AHYPO_022162 AHYPO_013823 AHYPO_015696 AHYPO_008343
AHYPO_018245 AHYPO_009015 AHYPO_022627 AHYPO_016792 AHYPO_019444 AHYPO_004579 AHYPO_004501 AHYPO_017927 AHYPO_013760 AHYPO_017071 AHYPO_021265 AHYPO_019216 AHYPO_009852 AHYPO_001899 AHYPO_001883 AHYPO_019331 AHYPO_018986 AHYPO_002970 AHYPO_014770 AHYPO_020007 AHYPO_007435 AHYPO_013237 AHYPO_009240 AHYPO_020008 AHYPO_016974
AHYPO_006259 AHYPO_005416 AHYPO_009956 AHYPO_009866 AHYPO_014269 AHYPO_018049 AHYPO_019205 AHYPO_002038 AHYPO_013212 AHYPO_011699 AHYPO_014830 AHYPO_005989 AHYPO_006447 AHYPO_022251 AHYPO_006511 AHYPO_004413 AHYPO_013878 AHYPO_000787 AHYPO_009394 AHYPO_004893 AHYPO_019245 AHYPO_013423 AHYPO_007736 AHYPO_013139 AHYPO_006531
AHYPO_016100 AHYPO_004972 AHYPO_007007 AHYPO_017982 AHYPO_011674 AHYPO_017840 AHYPO_014624 AHYPO_008335 AHYPO_000461 AHYPO_009481 AHYPO_000796 AHYPO_014873 AHYPO_006335 AHYPO_014701 AHYPO_019092 AHYPO_003199 AHYPO_017556 AHYPO_014769 AHYPO_020623 AHYPO_012031 AHYPO_015572 AHYPO_021055 AHYPO_006655 AHYPO_014167 AHYPO_005704
AHYPO_013402 AHYPO_000454 AHYPO_003083 AHYPO_016573 AHYPO_019736 AHYPO_002203 AHYPO_003392 AHYPO_011072 AHYPO_007375 AHYPO_006471 AHYPO_009519 AHYPO_012950 AHYPO_020977 AHYPO_002302 AHYPO_003094 AHYPO_000653 AHYPO_022735 AHYPO_006443 AHYPO_016502 AHYPO_022089 AHYPO_021916 AHYPO_000786 AHYPO_013041 AHYPO_002595 AHYPO_013494
AHYPO_019357 AHYPO_004462 AHYPO_010550 AHYPO_017008 AHYPO_005153 AHYPO_012238 AHYPO_017091 AHYPO_004522 AHYPO_008510 AHYPO_008638 AHYPO_019120 AHYPO_002951 AHYPO_003889 AHYPO_022577 AHYPO_019871 AHYPO_022385 AHYPO_020132 AHYPO_011954 AHYPO_020586 AHYPO_019561 AHYPO_022187 AHYPO_016267 AHYPO_020194 AHYPO_005545 AHYPO_019727
AHYPO_000283 AHYPO_005692 AHYPO_016612 AHYPO_001468 AHYPO_004948 AHYPO_015223 AHYPO_005200 AHYPO_009822 AHYPO_005148 AHYPO_008657 AHYPO_001318 AHYPO_019509 AHYPO_013872 AHYPO_017495 AHYPO_021102 AHYPO_005871 AHYPO_016047 AHYPO_003978 AHYPO_003018 AHYPO_002112 AHYPO_007211 AHYPO_011970 AHYPO_012160 AHYPO_014094 AHYPO_019459
AHYPO_008474 AHYPO_002298 AHYPO_009666 AHYPO_003996 AHYPO_003314 AHYPO_015679 AHYPO_017166 AHYPO_021183 AHYPO_015823 AHYPO_009459 AHYPO_020566 AHYPO_014097 AHYPO_011378 AHYPO_013410 AHYPO_014454 AHYPO_021527 AHYPO_003772 AHYPO_018268 AHYPO_009883 AHYPO_001245 AHYPO_014245 AHYPO_006421 AHYPO_014938 AHYPO_004269 AHYPO_021476
AHYPO_008671 AHYPO_000597 AHYPO_008482 AHYPO_011313 AHYPO_011967 AHYPO_012678 AHYPO_008394 AHYPO_021849 AHYPO_004615 AHYPO_012897 AHYPO_010344 AHYPO_008070 AHYPO_022632 AHYPO_000404 AHYPO_012715 AHYPO_014880 AHYPO_001671 AHYPO_018885 AHYPO_000879 AHYPO_012168 AHYPO_005995 AHYPO_021082 AHYPO_017901 AHYPO_020638 AHYPO_013400
AHYPO_017063 AHYPO_017920 AHYPO_015411 AHYPO_001857 AHYPO_005499 AHYPO_022014 AHYPO_002332 AHYPO_021894 AHYPO_006042 AHYPO_003672 AHYPO_009766 AHYPO_017499 AHYPO_013485 AHYPO_018461 AHYPO_012630 AHYPO_021856 AHYPO_019351 AHYPO_014001 AHYPO_005638 AHYPO_008955 AHYPO_006905 AHYPO_005316 AHYPO_000737 AHYPO_008372 AHYPO_004562
AHYPO_017184 AHYPO_006469 AHYPO_011536 AHYPO_021149 AHYPO_022858 AHYPO_017735 AHYPO_004307 AHYPO_009358 AHYPO_012543 AHYPO_002775 AHYPO_000776 AHYPO_012781 AHYPO_011525 AHYPO_015602 AHYPO_016850 AHYPO_001992 AHYPO_001269 AHYPO_005471 AHYPO_015098 AHYPO_014490 AHYPO_001073 AHYPO_017685 AHYPO_007614 AHYPO_011763 AHYPO_006534
AHYPO_020223 AHYPO_012786 AHYPO_014594 AHYPO_010654 AHYPO_011419 AHYPO_015374 AHYPO_011095 AHYPO_003050 AHYPO_015310 AHYPO_020257 AHYPO_005028 AHYPO_015987 AHYPO_003151 AHYPO_007129 AHYPO_014013 AHYPO_019399 AHYPO_002505 AHYPO_018703 AHYPO_019431 AHYPO_017168 AHYPO_012350 AHYPO_001735 AHYPO_000905 AHYPO_008256 AHYPO_019255
AHYPO_019555 AHYPO_000793 AHYPO_017915 AHYPO_006105 AHYPO_019433 AHYPO_010303 AHYPO_010463 AHYPO_005293 AHYPO_009782 AHYPO_020428 AHYPO_000560 AHYPO_013349 AHYPO_006150

Regulon: AHYPO_010601 targets
